MapMan bin: RNA processing > RNA modification > pseudouridylation
Species: Acer truncatum
Database: MapMan bin assignment (PLAZA 5.0)
Identifier: 16.5.3
Parent bin: RNA processing > RNA modification
Child terms with annotated genes: RNA processing > RNA modification > pseudouridylation > tRNA pseudouridine synthase (TruA) (8); RNA processing > RNA modification > pseudouridylation > tRNA pseudouridine synthase (TruB) (1); RNA processing > RNA modification > pseudouridylation > tRNA pseudouridine synthase (TruD) (1); RNA processing > RNA modification > pseudouridylation > dual-specificity tRNA/rRNA pseudouridine synthase (RluA) (7); RNA processing > RNA modification > pseudouridylation > tRNA pseudouridine synthase (Pus10) (1)

RNA processing > RNA modification > pseudouridylation > tRNA pseudouridine synthase (TruA) (8):
- Atru.BG.265.p
- Atru.chr6.497
- Atru.chr4.3165
- Atru.chr7.892
- Atru.chr13.190
- Atru.chr13.191
- Atru.chr1.2561
- Atru.chr13.1965

RNA processing > RNA modification > pseudouridylation > tRNA pseudouridine synthase (TruB) (1):
Atru.chr6.2432

RNA processing > RNA modification > pseudouridylation > tRNA pseudouridine synthase (TruD) (1):
Atru.chr2.784

RNA processing > RNA modification > pseudouridylation > dual-specificity tRNA/rRNA pseudouridine synthase (RluA) (7):
- Atru.chr1.2642
- Atru.chr12.724
- Atru.chr13.224
- Atru.chr2.158
- Atru.chr2.159
- Atru.chr5.2536
- Atru.chr6.1874

RNA processing > RNA modification > pseudouridylation > tRNA pseudouridine synthase (Pus10) (1):
- Atru.chr13.184
